Organism: Bos indicus x Bos taurus. Proteins placed by automatic annotation (unreviewed entries).

Sub-pathway: L-seryl-tRNA(Sec) from L-serine and tRNA(Sec)
Step 1 of 1: serine--tRNA ligase (EC 6.1.1.11). Genes: SARS1 (A0A4W2HNC7)
  tRNA(Ser) + L-serine + ATP = L-seryl-tRNA(Ser) + AMP + diphosphate + H(+) [RHEA:12292]
  tRNA(Sec) + L-serine + ATP = L-seryl-tRNA(Sec) + AMP + diphosphate + H(+) [RHEA:42580]
Step 1 of 1: serine--tRNA ligase (EC 6.1.1.11). Genes: SARS2 (A0A4W2FSW8)
  tRNA(Sec) + L-serine + ATP = L-seryl-tRNA(Sec) + AMP + diphosphate + H(+) [RHEA:42580]
  tRNA(Ser) + L-serine + ATP = L-seryl-tRNA(Ser) + AMP + diphosphate + H(+) [RHEA:12292]

Sub-pathway: selenocysteinyl-tRNA(Sec) from L-seryl-tRNA(Sec) (archaeal/eukaryal route)
Step 2 of 2: O-phospho-L-seryl-tRNA(Sec):L-selenocysteinyl-tRNA synthase (EC 2.9.1.2). Genes: ENSBIXG00000026247.1 (A0A4W2FYM9)
  O-phospho-L-seryl-tRNA(Sec) + selenophosphate + H2O = L-selenocysteinyl-tRNA(Sec) + 2 phosphate [RHEA:25041]

Pathway: selenocysteinyl-tRNA(Sec) biosynthesis (aminoacyl-trna biosynthesis) in Bos indicus x Bos taurus.
